One subsystem of EMBL GEMs Pseudohongiella spirulinae KCTC 32221, a genome-scale metabolic model of Pseudohongiella spirulinae KCTC 32221: 55 reactions and 2 genes.
The model file names no subsystems; reactions are grouped by the subsystem or pathway that their identifiers have in BiGG, VMH, KEGG or MetaCyc, so a group may be only a fragment of its pathway.

reaction | equation | compartment | EC | gene rule | PMID
(R)-Propane-1,2-diol transport via diffusion (extracellular to periplasm) | (R)-Propane-1,2-diol [extracellular space] <-> (R)-Propane-1,2-diol [periplasm] | several | - | - | -
Acetate transport via diffusion (extracellular to periplasm) | Acetate [extracellular space] <-> Acetate [periplasm] | several | - | WP_058021322.1 | -
Agmatine transport via diffusion (extracellular to periplasm) | Agmatine [extracellular space] <-> Agmatine [periplasm] | several | - | - | -
L-arginine transport via diffusion (extracellular to periplasm) | L-Arginine [extracellular space] <-> L-Arginine [periplasm] | several | - | - | -
Arsenite transport via diffusion (extracellular to periplasm) | Arsenite [extracellular space] <-> Arsenite [periplasm] | several | - | - | -
Butyrate transport via diffusion (extracellular to periplasm) | Butyrate (n-C4:0) [extracellular space] <-> Butyrate (n-C4:0) [periplasm] | several | - | WP_058021322.1 | -
Calcium (Ca+2) transport via diffusion (extracellular to periplasm) | Calcium [extracellular space] <-> Calcium [periplasm] | several | 3.6.3.8 | WP_058021322.1 | -
L-Cysteinylglycine transport via diffusion (extracellular to periplasm) | Cys-Gly [extracellular space] <-> Cys-Gly [periplasm] | several | - | - | -
Chloride (Cl-1) transport via diffusion (extracellular to periplasm) | Chloride [extracellular space] <-> Chloride [periplasm] | several | - | WP_058021322.1 | -
CO2 transport via diffusion (extracellular to periplasm) | CO2 [extracellular space] <-> CO2 [periplasm] | several | - | WP_058021322.1 | -
Cobalt (Co+2) transport via diffusion (extracellular to periplasm) | Co2+ [extracellular space] <-> Co2+ [periplasm] | several | - | WP_058021322.1 | -
Copper (Cu+2) transport via diffusion (extracellular to periplasm) | Cu2+ [extracellular space] <-> Cu2+ [periplasm] | several | - | WP_058021322.1 | -
Copper (Cu+1) transport via diffusion (extracellular to periplasm) | Cu+ [extracellular space] <-> Cu+ [periplasm] | several | - | WP_058021322.1 | -
L-cysteine transport via diffusion (extracellular to periplasm) | L-Cysteine [extracellular space] <-> L-Cysteine [periplasm] | several | - | - | -
Decanoate transport via diffusion (extracellular to periplasm) | Decanoate (n-C10:0) [extracellular space] <-> Decanoate (n-C10:0) [periplasm] | several | - | - | -
Ethanolamine transport via diffusion (extracellular) | Ethanolamine [extracellular space] <-> Ethanolamine [periplasm] | several | - | - | -
Ethanol transport via diffusion (extracellular to periplasm) | Ethanol [extracellular space] <-> Ethanol [periplasm] | several | - | WP_058021322.1 | -
Iron (II) transport via diffusion (extracellular to periplasm) | Fe2+ [extracellular space] <-> Fe2+ [periplasm] | several | - | WP_058021322.1 | -
Iron (III) transport via diffusion (extracellular to periplasm) | Fe3+ [extracellular space] <-> Fe3+ [periplasm] | several | - | WP_058021322.1 | -
Formate transport via diffusion (extracellular to periplasm) | Formate [extracellular space] <-> Formate [periplasm] | several | - | WP_058021322.1 | -
Glycero-3-phosphocholine transport via diffusion (extracellular to periplasm) | Sn-Glycero-3-phosphocholine [extracellular space] <-> Sn-Glycero-3-phosphocholine [periplasm] | several | - | - | -
Glycero-3-phosphoethanolamine transport via diffusion (extracellular to periplasm) | Sn-Glycero-3-phosphoethanolamine [extracellular space] <-> Sn-Glycero-3-phosphoethanolamine [periplasm] | several | - | - | -
Glycero-3-phospho-1-inositol transport via diffusion (extracellular to periplasm) | Sn-Glycero-3-phospho-1-inositol [extracellular space] <-> Sn-Glycero-3-phospho-1-inositol [periplasm] | several | - | - | -
Glycerophosphserine transport via diffusion (extracellular to periplasm) | Glycerophosphoserine [extracellular space] <-> Glycerophosphoserine [periplasm] | several | - | - | -
Glucose transport via diffusion (extracellular to periplasm) | D-Glucose [extracellular space] <-> D-Glucose [periplasm] | several | - | - | -
D-glucuronat transport via diffusion (extracellular to periplasm) | D-Glucuronate [extracellular space] <-> D-Glucuronate [periplasm] | several | - | WP_058021322.1 | -
Glycerol transport via diffusion (extracellular to periplasm) | Glycerol [extracellular space] <-> Glycerol [periplasm] | several | - | WP_058021322.1 | -
H2O transport via diffusion (extracellular to periplasm) | H2O [extracellular space] <-> H2O [periplasm] | several | - | WP_058021322.1 or WP_058022336.1 (can also be spontaneous) | -
Hydrogen transport via diffusion (extracellular to periplasm) | H2 [extracellular space] <-> H2 [periplasm] | several | - | WP_058021322.1 | -
Proton transport via diffusion (extracellular to periplasm) | H+ [extracellular space] <-> H+ [periplasm] | several | - | WP_058021322.1 | -
Hexanoate transport via diffusion (extracellular to periplasm) | Hexanoate (n-C6:0) [extracellular space] <-> Hexanoate (n-C6:0) [periplasm] | several | - | - | -
Hypoxanthine transport via diffusion (extracellular to periplasm) | Hypoxanthine [extracellular space] <-> Hypoxanthine [periplasm] | several | - | WP_058021322.1 | -
L-isoleucine transport via diffusion (extracellular to periplasm) | L-Isoleucine [extracellular space] <-> L-Isoleucine [periplasm] | several | - | WP_058021322.1 | -
Inositol transport via diffusion (extracellular to periplasm) | Myo-Inositol [extracellular space] <-> Myo-Inositol [periplasm] | several | - | - | -
Potassium transport via diffusion (extracellular to periplasm) | Potassium [extracellular space] <-> Potassium [periplasm] | several | - | WP_058021322.1 | -
L-leucine transport via diffusion (extracellular to periplasm) | L-Leucine [extracellular space] <-> L-Leucine [periplasm] | several | - | WP_058021322.1 | -
L-lysine transport via diffusion (extracellular to periplasm) | L-Lysine [extracellular space] <-> L-Lysine [periplasm] | several | - | WP_058021322.1 | -
Methanol transport via diffusion (extracellular to periplasm) | Methanol [extracellular space] <-> Methanol [periplasm] | several | - | WP_058021322.1 | -
Magnesium (Mg+2) transport via diffusion (extracellular to periplasm) | Magnesium [extracellular space] <-> Magnesium [periplasm] | several | - | WP_058021322.1 | -
Methanesulfonate transport via diffusion (extracellular to periplasm) | Methanesulfonate [extracellular space] <-> Methanesulfonate [periplasm] | several | - | WP_058021322.1 | -
Sodium transport via diffusion (extracellular to periplasm) | Sodium [extracellular space] <-> Sodium [periplasm] | several | - | WP_058021322.1 | -
Ammonia transport via diffusion (extracellular to periplasm) | Ammonium [extracellular space] <-> Ammonium [periplasm] | several | - | WP_058021322.1 (can also be spontaneous) | -
Nickel transport via diffusion (extracellular to periplasm) | Nickel [extracellular space] <-> Nickel [periplasm] | several | - | WP_058021322.1 | -
Nitrite transport via diffusion (extracellular to periplasm) | Nitrite [extracellular space] <-> Nitrite [periplasm] | several | - | WP_058021322.1 | -
Nitrate transport via diffusion (extracellular to periplasm) | Nitrate [extracellular space] <-> Nitrate [periplasm] | several | - | WP_058021322.1 | -
Octanoate transport via diffusion (extracellular to periplasm) | Octanoate (n-C8:0) [extracellular space] <-> Octanoate (n-C8:0) [periplasm] | several | - | - | -
Phosphate transport via diffusion (extracellular to periplasm) | Phosphate [extracellular space] <-> Phosphate [periplasm] | several | - | WP_058021322.1 | -
Propionate transport via diffusion | Propionate (n-C3:0) [extracellular space] <-> Propionate (n-C3:0) [periplasm] | several | - | WP_058021322.1 | -
L-Prolinylglycine transport via diffusion (extracellular to periplasm) | L-Prolinylglycine [extracellular space] <-> L-Prolinylglycine [periplasm] | several | - | - | -
Pyruvate transport via diffusion (extracellular to periplasm) | Pyruvate [extracellular space] <-> Pyruvate [periplasm] | several | - | WP_058021322.1 | -
L-serine transport via diffusion (extracellular to periplasm) | L-Serine [extracellular space] <-> L-Serine [periplasm] | several | - | - | -
Sulfate transport via diffusion (extracellular to periplasm) | Sulfate [extracellular space] <-> Sulfate [periplasm] | several | - | WP_058021322.1 | -
D-tartrate transport via diffusion (extracellular to periplasm) | D-tartrate [extracellular space] <-> D-tartrate [periplasm] | several | - | - | -
L-valine transport via diffusion (extracellular to periplasm) | L-Valine [extracellular space] <-> L-Valine [periplasm] | several | - | WP_058021322.1 | -
Zinc (Zn+2) transport via diffusion (extracellular to periplasm) | Zinc [extracellular space] <-> Zinc [periplasm] | several | - | WP_058021322.1 | -

Genes: WP_058021322.1, WP_058022336.1

Subsystem: Transport, Outer Membrane Porin